EMBL GEMs Salinibacillus kushneri CGMCC 1 3566: Valine, leucine and isoleucine degradation
Organism: Salinibacillus kushneri CGMCC 1 3566
7 reactions and 9 genes.
The model file names no subsystems; reactions are grouped by the subsystem or pathway that their identifiers have in BiGG, VMH, KEGG or MetaCyc, so a group may be only a fragment of its pathway.

- H2O + 2-Methylprop-2-enoyl-CoA -> (S)-3-Hydroxyisobutyryl-CoA in the cytosol. 3-hydroxyacyl-CoA dehydratase (3-hydroxyisobutyryl-CoA) (mitochondria) (EC 4.2.1.17), no gene assigned.
- H2O + Trans-2-Methylbut-2-enoyl-CoA <-> (S)-3-Hydroxy-2-methylbutyryl-CoA in the cytosol. 2 Methylprop 2 enoyl CoA  2 Methylbut 2 enoyl CoA (EC 4.2.1.17), encoded by WP_093133661.1 or WP_093135979.1.
- NAD+ + (S)-3-Hydroxy-2-methylbutyryl-CoA <-> H+ + NADH + 2-Methyl-3-acetoacetyl-CoA in the cytosol. 3 hydroxyacyl CoA dehydrogenase  2 Methylacetoacetyl CoA (EC 1.1.1.35), encoded by WP_093130881.1.
- CoA + 2-Methyl-3-acetoacetyl-CoA -> Acetyl-CoA + Propanoyl-CoA in the cytosol. 2-Methylacetyl-CoA thiolase (EC 2.3.1.9), encoded by WP_093130879.1 or WP_093131810.1.
- 4-Methyl-2-oxopentanoate + CoA + NAD+ -> CO2 + NADH + Isovaleryl-CoA in the cytosol. 2-oxoisovalerate dehydrogenase (acylating; 4-methyl-2-oxopentaoate) (EC 1.2.1.25), encoded by WP_093134831.1 and WP_093134834.1 and WP_093134837.1 and WP_093134841.1.
- 3-Methyl-2-oxobutanoate + CoA + NAD+ -> CO2 + NADH + Isobutyryl-CoA in the cytosol. 2-oxoisovalerate dehydrogenase (acylating; 3-methyl-2-oxobutanoate) (EC 1.2.1.25), encoded by WP_093134831.1 and WP_093134834.1 and WP_093134837.1 and WP_093134841.1.
- (S)-3-Methyl-2-oxopentanoate + CoA + NAD+ -> CO2 + NADH + 2-Methylbutanoyl-CoA in the cytosol. 2-oxoisovalerate dehydrogenase (acylating; 3-methyl-2-oxopentanoate) (EC 1.2.1.25), encoded by WP_093134831.1 and WP_093134834.1 and WP_093134837.1 and WP_093134841.1.